Ubiquinone biosynthesis in Ferrimonas balearica DSM 9799

Genome GCF_000148645.1 (Gammaproteobacteria); 7 of 9 orthologous groups present.

- UbiC, Chorismate lyase (COG3161; EC 4.1.3.40): FBAL_RS00825 (WP_013343679.1, 177 aa)
  chorismate = 4-hydroxybenzoate + pyruvate
- UbiA, 4-hydroxybenzoate polyprenyltransferase (COG0382; EC 2.5.1.39): FBAL_RS11065 (WP_171814264.1, 497 aa), FBAL_RS18255 (WP_013347077.1, 289 aa)
  an all-trans-polyprenyl diphosphate + 4-hydroxybenzoate = a 4-hydroxy-3-(all-trans-polyprenyl)benzoate + diphosphate
- UbiD, 3-polyprenyl-4-hydroxybenzoate decarboxylase catalytic subunit (COG0043; EC 4.1.1.98): FBAL_RS18230 (WP_013347072.1, 492 aa)
  a 4-hydroxy-3-(all-trans-polyprenyl)benzoate + H(+) = a 2-(all-trans-polyprenyl)phenol + CO2
- UbiX, 3-polyprenyl-4-hydroxybenzoate decarboxylase partner subunit (COG0163; EC 2.5.1.129): FBAL_RS03035 (WP_013344103.1, 213 aa)
  dimethylallyl phosphate + FMNH2 = prenylated FMNH2 + phosphate
- UbiH, 2-polyprenyl-6-methoxyphenol hydroxylase (COG0654; EC 1.14.13.240): FBAL_RS03265 (WP_013344147.1, 401 aa), FBAL_RS03270 (WP_013344148.1, 400 aa), FBAL_RS14585 (WP_013346348.1, 388 aa)
  a 2-(all-trans-polyprenyl)phenol + NADPH + O2 + H(+) = a 3-(all-trans-polyprenyl)benzene-1,2-diol + NADP(+) + H2O
- AarF, Probable protein kinase of UbiI (COG0661): FBAL_RS18135 (WP_013347052.1, 544 aa)
- UbiG, 2-polyprenyl-6-hydroxyphenol methylase (COG2227; EC 2.1.1.222): FBAL_RS03460 (WP_013344188.1, 176 aa), FBAL_RS08255 (WP_013345140.1, 260 aa), FBAL_RS09905 (WP_013345453.1, 237 aa), FBAL_RS11570 (WP_216086787.1, 235 aa), FBAL_RS19080 (WP_013347240.1, 211 aa)
  a 3-(all-trans-polyprenyl)benzene-1,2-diol + S-adenosyl-L-methionine = a 2-methoxy-6-(all-trans-polyprenyl)phenol + S-adenosyl-L-homocysteine + H(+)
Not found in this genome: COQ7 (COG2941), COQ4 (COG5031)
